Cholesterol metabolism in Indicator maculatus

Class: Steroid metabolism. Proteins placed by automatic annotation (unreviewed entries).

Member: galactosylceramidase (EC 3.2.1.46); glucosylceramidase (EC 3.2.1.45). Genes: Gba_2 (INDMAC_R10334, A0A7L1GHL1)
  cholesteryl 3-beta-D-glucoside + H2O = cholesterol + D-glucose [RHEA:11956]
  a beta-D-galactosyl-(1<->1')-N-acylsphing-4-enine + H2O = D-galactose + an N-acylsphing-4-enine [RHEA:14297]
  a beta-D-glucosyl-(1<->1')-N-acylsphing-4-enine + H2O = an N-acylsphing-4-enine + D-glucose [RHEA:13269]
  a beta-D-glucosyl-(1<->1')-N-acylsphing-4-enine + cholesterol = cholesteryl 3-beta-D-glucoside + an N-acylsphing-4-enine [RHEA:58264]
  1-(beta-D-galactosyl)-N-dodecanoylsphing-4-enine + cholesterol = cholesteryl 3-beta-D-galactoside + N-dodecanoylsphing-4-enine [RHEA:70255]
  a beta-D-galactosyl-(1<->1')-N-acylsphing-4-enine + cholesterol = cholesteryl 3-beta-D-galactoside + an N-acylsphing-4-enine [RHEA:70235]
  beta-D-glucosyl-N-(9Z-octadecenoyl)-sphing-4E-enine + cholesterol = N-(9Z-octadecenoyl)-sphing-4-enine + cholesteryl 3-beta-D-glucoside [RHEA:58324]
  beta-D-glucosyl-N-dodecanoylsphing-4-enine + cholesterol = N-dodecanoylsphing-4-enine + cholesteryl 3-beta-D-glucoside [RHEA:70307]
  a beta-D-xylosyl-(1<->1')-N-acylsphing-4-enine + cholesterol = cholesteryl 3-beta-D-xyloside + an N-acylsphing-4-enine [RHEA:70239]
  beta-D-glucosyl-(1<->1)-N-octadecanoylsphing-4-enine + cholesterol = cholesteryl 3-beta-D-glucoside + N-octadecanoylsphing-4-enine [RHEA:70311]
  beta-D-xylosyl-(1<->1')-N-(9Z-octadecenoyl)-sphing-4-enine + cholesterol = cholesteryl 3-beta-D-xyloside + N-(9Z-octadecenoyl)-sphing-4-enine [RHEA:70251]
  beta-D-glucosyl-N-octanoylsphing-4E-enine + cholesterol = N-octanoylsphing-4-enine + cholesteryl 3-beta-D-glucoside [RHEA:70303]
  beta-D-glucosyl-(1<->1')-N-(15Z-tetracosenoyl)-sphing-4-enine + cholesterol = N-(15Z-tetracosenoyl)-sphing-4-enine + cholesteryl 3-beta-D-glucoside [RHEA:70315]
Member: galactosylceramidase (EC 3.2.1.46); glucosylceramidase (EC 3.2.1.45). Genes: Gba_1 (INDMAC_R10333, A0A7L1GHJ0)
  cholesteryl 3-beta-D-glucoside + H2O = cholesterol + D-glucose [RHEA:11956]
  a beta-D-galactosyl-(1<->1')-N-acylsphing-4-enine + H2O = D-galactose + an N-acylsphing-4-enine [RHEA:14297]
  a beta-D-galactosyl-(1<->1')-N-acylsphing-4-enine + cholesterol = cholesteryl 3-beta-D-galactoside + an N-acylsphing-4-enine [RHEA:70235]
  beta-D-glucosyl-N-(9Z-octadecenoyl)-sphing-4E-enine + cholesterol = N-(9Z-octadecenoyl)-sphing-4-enine + cholesteryl 3-beta-D-glucoside [RHEA:58324]
  1-(beta-D-galactosyl)-N-dodecanoylsphing-4-enine + cholesterol = cholesteryl 3-beta-D-galactoside + N-dodecanoylsphing-4-enine [RHEA:70255]
  a beta-D-glucosyl-(1<->1')-N-acylsphing-4-enine + cholesterol = cholesteryl 3-beta-D-glucoside + an N-acylsphing-4-enine [RHEA:58264]
  a beta-D-glucosyl-(1<->1')-N-acylsphing-4-enine + H2O = an N-acylsphing-4-enine + D-glucose [RHEA:13269]
  a beta-D-xylosyl-(1<->1')-N-acylsphing-4-enine + cholesterol = cholesteryl 3-beta-D-xyloside + an N-acylsphing-4-enine [RHEA:70239]
  beta-D-glucosyl-N-dodecanoylsphing-4-enine + cholesterol = N-dodecanoylsphing-4-enine + cholesteryl 3-beta-D-glucoside [RHEA:70307]
  beta-D-glucosyl-N-octanoylsphing-4E-enine + cholesterol = N-octanoylsphing-4-enine + cholesteryl 3-beta-D-glucoside [RHEA:70303]
  beta-D-glucosyl-(1<->1')-N-(15Z-tetracosenoyl)-sphing-4-enine + cholesterol = N-(15Z-tetracosenoyl)-sphing-4-enine + cholesteryl 3-beta-D-glucoside [RHEA:70315]
  beta-D-glucosyl-(1<->1)-N-octadecanoylsphing-4-enine + cholesterol = cholesteryl 3-beta-D-glucoside + N-octadecanoylsphing-4-enine [RHEA:70311]
  beta-D-xylosyl-(1<->1')-N-(9Z-octadecenoyl)-sphing-4-enine + cholesterol = cholesteryl 3-beta-D-xyloside + N-(9Z-octadecenoyl)-sphing-4-enine [RHEA:70251]
Member: glucosylceramidase (EC 3.2.1.45); galactosylceramidase (EC 3.2.1.46). Genes: Gba_3 (INDMAC_R10336, A0A7L1GGH7)
  cholesteryl 3-beta-D-glucoside + H2O = cholesterol + D-glucose [RHEA:11956]
  1-(beta-D-galactosyl)-N-dodecanoylsphing-4-enine + cholesterol = cholesteryl 3-beta-D-galactoside + N-dodecanoylsphing-4-enine [RHEA:70255]
  a beta-D-galactosyl-(1<->1')-N-acylsphing-4-enine + cholesterol = cholesteryl 3-beta-D-galactoside + an N-acylsphing-4-enine [RHEA:70235]
  beta-D-glucosyl-N-(9Z-octadecenoyl)-sphing-4E-enine + cholesterol = N-(9Z-octadecenoyl)-sphing-4-enine + cholesteryl 3-beta-D-glucoside [RHEA:58324]
  a beta-D-glucosyl-(1<->1')-N-acylsphing-4-enine + H2O = an N-acylsphing-4-enine + D-glucose [RHEA:13269]
  a beta-D-glucosyl-(1<->1')-N-acylsphing-4-enine + cholesterol = cholesteryl 3-beta-D-glucoside + an N-acylsphing-4-enine [RHEA:58264]
  a beta-D-galactosyl-(1<->1')-N-acylsphing-4-enine + H2O = D-galactose + an N-acylsphing-4-enine [RHEA:14297]
  beta-D-glucosyl-N-dodecanoylsphing-4-enine + cholesterol = N-dodecanoylsphing-4-enine + cholesteryl 3-beta-D-glucoside [RHEA:70307]
  beta-D-glucosyl-N-octanoylsphing-4E-enine + cholesterol = N-octanoylsphing-4-enine + cholesteryl 3-beta-D-glucoside [RHEA:70303]
  beta-D-glucosyl-(1<->1')-N-(15Z-tetracosenoyl)-sphing-4-enine + cholesterol = N-(15Z-tetracosenoyl)-sphing-4-enine + cholesteryl 3-beta-D-glucoside [RHEA:70315]
  beta-D-xylosyl-(1<->1')-N-(9Z-octadecenoyl)-sphing-4-enine + cholesterol = cholesteryl 3-beta-D-xyloside + N-(9Z-octadecenoyl)-sphing-4-enine [RHEA:70251]
  beta-D-glucosyl-(1<->1)-N-octadecanoylsphing-4-enine + cholesterol = cholesteryl 3-beta-D-glucoside + N-octadecanoylsphing-4-enine [RHEA:70311]
  a beta-D-xylosyl-(1<->1')-N-acylsphing-4-enine + cholesterol = cholesteryl 3-beta-D-xyloside + an N-acylsphing-4-enine [RHEA:70239]
Member: adrenodoxin-NADP(+) reductase (EC 1.18.1.6). Genes: Fdxr (INDMAC_R07793, A0A7L1GIS1)
  2 reduced [adrenodoxin] + NADP(+) + H(+) = 2 oxidized [adrenodoxin] + NADPH [RHEA:42312]
Member: galactosylceramidase (EC 3.2.1.46); glucosylceramidase (EC 3.2.1.45). Genes: Gba_0 (INDMAC_R10330, A0A7L1GGR7)
  beta-D-glucosyl-N-(9Z-octadecenoyl)-sphing-4E-enine + cholesterol = N-(9Z-octadecenoyl)-sphing-4-enine + cholesteryl 3-beta-D-glucoside [RHEA:58324]
  a beta-D-galactosyl-(1<->1')-N-acylsphing-4-enine + cholesterol = cholesteryl 3-beta-D-galactoside + an N-acylsphing-4-enine [RHEA:70235]
  1-(beta-D-galactosyl)-N-dodecanoylsphing-4-enine + cholesterol = cholesteryl 3-beta-D-galactoside + N-dodecanoylsphing-4-enine [RHEA:70255]
  cholesteryl 3-beta-D-glucoside + H2O = cholesterol + D-glucose [RHEA:11956]
  a beta-D-glucosyl-(1<->1')-N-acylsphing-4-enine + cholesterol = cholesteryl 3-beta-D-glucoside + an N-acylsphing-4-enine [RHEA:58264]
  a beta-D-galactosyl-(1<->1')-N-acylsphing-4-enine + H2O = D-galactose + an N-acylsphing-4-enine [RHEA:14297]
  a beta-D-glucosyl-(1<->1')-N-acylsphing-4-enine + H2O = an N-acylsphing-4-enine + D-glucose [RHEA:13269]
  beta-D-xylosyl-(1<->1')-N-(9Z-octadecenoyl)-sphing-4-enine + cholesterol = cholesteryl 3-beta-D-xyloside + N-(9Z-octadecenoyl)-sphing-4-enine [RHEA:70251]
  beta-D-glucosyl-(1<->1)-N-octadecanoylsphing-4-enine + cholesterol = cholesteryl 3-beta-D-glucoside + N-octadecanoylsphing-4-enine [RHEA:70311]
  a beta-D-xylosyl-(1<->1')-N-acylsphing-4-enine + cholesterol = cholesteryl 3-beta-D-xyloside + an N-acylsphing-4-enine [RHEA:70239]
  beta-D-glucosyl-N-octanoylsphing-4E-enine + cholesterol = N-octanoylsphing-4-enine + cholesteryl 3-beta-D-glucoside [RHEA:70303]
  beta-D-glucosyl-(1<->1')-N-(15Z-tetracosenoyl)-sphing-4-enine + cholesterol = N-(15Z-tetracosenoyl)-sphing-4-enine + cholesteryl 3-beta-D-glucoside [RHEA:70315]
  beta-D-glucosyl-N-dodecanoylsphing-4-enine + cholesterol = N-dodecanoylsphing-4-enine + cholesteryl 3-beta-D-glucoside [RHEA:70307]
Other members. Genes: Star (INDMAC_R13389, A0A7L1GCV6)
